Aromatic Compounds Degradation, B Ketoadipate pathway in Phenylobacterium zucineum HLK1
Subsystem of EMBL GEMs Phenylobacterium zucineum HLK1, a genome-scale metabolic model of Phenylobacterium zucineum HLK1. It holds 11 reactions and 4 genes.
The model file names no subsystems; reactions are grouped by the subsystem or pathway that their identifiers have in BiGG, VMH, KEGG or MetaCyc, so a group may be only a fragment of its pathway.

- NAD+ + Coniferol → H+ + NADH + Coniferyl aldehyde in the cytosol. Coniferyl alcohol dehydrogenase, no gene assigned.
- H2O + NAD+ + Coniferyl aldehyde → 2 H+ + NADH + Ferulate in the cytosol. Coniferyl aldehyde dehydrogenase (EC 1.2.1.68), encoded by WP_012521578.1.
- ATP + CoA + Ferulate → AMP + Diphosphate + Feruloyl-CoA in the cytosol. Feruloyl coenzyme A synthetase  AMP forming (EC 6.2.1.34), encoded by WP_012523066.1.
- H2O + Feruloyl-CoA → Acetyl-CoA + Vanillin in the cytosol. Enoyl coa hydratasealdolase (EC 4.1.2.41), no gene assigned.
- H2O + NAD+ + Vanillin → 2 H+ + NADH + Vanillate in the cytosol. VanillinNAD oxidoreductase (EC 1.2.1.67), no gene assigned.
- H+ + NADH + O2 + Vanillate → Formaldehyde + H2O + NAD+ + 3,4-Dihydroxybenzoate in the cytosol. Vanillateoxygen oxidoreductase  demethylating (EC 1.14.13.82), no gene assigned.
- O2 + 3,4-Dihydroxybenzoate → 2 H+ + Cis,cis-Butadiene-1,2,4-tricarboxylate in the cytosol. Protocatechuate 3 4 dioxygenase (EC 1.13.11.3), no gene assigned.
- H+ + Cis,cis-Butadiene-1,2,4-tricarboxylate → 4-Carboxymuconolactone in the cytosol. MUCCY kt (EC 5.5.1.2), no gene assigned.
- H+ + 4-Carboxymuconolactone → CO2 + 5-Oxo-4,5-dihydrofuran-2-acetate in the cytosol. 4CMLCL kt (EC 4.1.1.44), no gene assigned.
- H2O + 5-Oxo-4,5-dihydrofuran-2-acetate → H+ + 3-Oxoadipate in the cytosol. 3-oxoadipate enol-lactone hydrolase (EC 3.1.1.24), encoded by WP_012522828.1 or WP_012523332.1.
- Succinyl-CoA + 3-Oxoadipate → 3-Oxoadipyl-CoA + Succinate in the cytosol. 3-oxoadipate CoA-transferase (EC 2.8.3.6), no gene assigned.

Genes: WP_012521578.1, WP_012523066.1, WP_012522828.1, WP_012523332.1